A KEGG organism pathway
Organism: Balaenoptera acutorostrata scammoni (minke whale) (Eukaryotes > Animals > Mammals > Artiodactyla)
Genes are placed on KEGG's reference pathway by orthology. The organism may not use every step.

Interactions and regulation (reference wiring, genes placed by orthology)
- Key: -> activation, -| inhibition, => induced expression, =| repressed expression, --- binding, -+- dissociation, ..> indirect effect, -/- lost interaction, ... state change.
- NFS1 -> TST/MPST
- TST/MPST -> MOCS3
- NFS1 -> MOCS3
- URM1 -> MOCS3
- MOCS2 --- MOCS3

Genes
- TST (103000763): thiosulfate sulfurtransferase [K01011; EC 2.8.1.1, 2.8.1.2]
- MPST (103008468): mercaptopyruvate sulfurtransferase [K01011; EC 2.8.1.1, 2.8.1.2]
- MOCS2 (103016879): molybdenum cofactor synthesis 2 [K03635; EC 2.8.1.12]
- NFS1 (103015730): NFS1, cysteine desulfurase [K04487; EC 2.8.1.7]
- MOCS3 (103018776): molybdenum cofactor synthesis 3 [K11996; EC 2.7.7.80, 2.8.1.11]
- URM1 (103020485): ubiquitin related modifier 1 [K12161]
- CTU2 (103008318): cytoplasmic tRNA 2-thiolation protein 2 [K14169]

This pathway is Sulfur relay system - Balaenoptera acutorostrata scammoni (minke whale).
KEGG pathway bacu04122
Class: Genetic Information Processing > Folding, sorting and degradation
